# Pancreatic cancer - Neomonachus schauinslandi (Hawaiian monk seal)
KEGG pathway nsu05212
Organism: Neomonachus schauinslandi (Hawaiian monk seal) (Eukaryotes > Animals > Mammals > Carnivora)
Derived from the reference map by orthology, which does not show that the pathway is active here.
Class: Human Diseases > Cancer: specific types

[Interactions and regulation (reference wiring, genes placed by orthology)]
* KRAS activates PIK3CB group (PIK3CB, PIK3CD, PIK3CA, PIK3R2, PIK3R1, 110575009 [PIK3R1_2_3]), BRAF/RAF1/ARAF and RALGDS.
* BRAF/RAF1/ARAF activates MAP2K1 by phosphorylation.
* MAP2K1 activates MAPK1/MAPK3 and MAPK9/MAPK8/MAPK10 by phosphorylation.
* RALGDS activates RALA/RALB.
* RALA/RALB activates RALBP1 and PLD2/PLD1.
* PLD2/PLD1 activates Phosphatidate.
* RALBP1 inhibits RAC1 group (RAC1, CDC42, RAC2, RAC3, 110572663 [RAC1], 110577050 [CDC42], 123325993 [CDC42]).
* Phosphatidylinositol-3,4,5-trisphosphate activates PIK3CB group, ARHGEF6 and AKT1/AKT3/AKT2.
* ARHGEF6 activates RAC2 group (RAC1, RAC2, RAC3, 110572663 [RAC1]).
* RAC2 group activates NFKB1/RELA.
* AKT1/AKT3/AKT2 activates CHUK/IKBKB/IKBKG by phosphorylation.
* AKT1/AKT3/AKT2 inhibits BAD and CASP9 by phosphorylation.
* BAD inhibits BCL2L1.
* CHUK/IKBKB/IKBKG activates NFKB1/RELA.
* TGFA activates EGFR.
* EGFR binds ERBB2.
* EGF activates EGFR.
* The complex of ERBB2 + EGFR activates JAK1.
* The complex of ERBB2 + EGFR acts indirectly on PIK3CB group.
* PIK3CB group activates Phosphatidylinositol-3,4,5-trisphosphate.
* AKT1/AKT3/AKT2 activates BCL2L1.
* AKT1/AKT3/AKT2 acts indirectly on NFKB1/RELA.
* AKT1/AKT3/AKT2 activates MTOR by phosphorylation.
* MTOR activates RPS6KB2/RPS6KB1.
* NFKB1/RELA induces expression of VEGFA.
* JAK1 activates STAT3 and STAT1 by phosphorylation.
* STAT1 induces expression of VEGFA.
* STAT3 induces expression of VEGFA.
* 110572649 [CDKN2A] dissociates from CDK4/CDK6 (missing interaction).
* CDK4/CDK6 binds CCND1.
* TP53 has lost its interaction with CDKN1A, GADD45A/GADD45G/GADD45B, BAX, BAK1, DDB2 and POLK.
* The complex of CDK4/CDK6 + CCND1 phosphorylates RB1.
* RB1 dissociates from E2F1/E2F2/E2F3.
* TGFB1/TGFB2/TGFB3 activates the complex of TGFBR1 + TGFBR2.
* The complex of TGFBR1 + TGFBR2 activates SMAD2/SMAD3/110583310 [SMAD2] by phosphorylation.
* SMAD2/SMAD3/110583310 [SMAD2] binds SMAD4.
* TGFBR1 binds TGFBR2.
* BRCA2 binds RAD51.

[Genes]
* PIK3CB (110570825): phosphatidylinositol 4,5-bisphosphate 3-kinase catalytic subunit beta isoform [K00922; EC 2.7.1.153]
* PIK3CD (110575119): phosphatidylinositol 4,5-bisphosphate 3-kinase catalytic subunit delta isoform isoform X1 [K00922; EC 2.7.1.153]
* PIK3CA (110582352): phosphatidylinositol 4,5-bisphosphate 3-kinase catalytic subunit alpha isoform [K00922; EC 2.7.1.153]
* PLD2 (110584585): phospholipase D1/2 [K01115; EC 3.1.4.4]
* PLD1 (110591763): phospholipase D1/2 [K01115; EC 3.1.4.4]
* CDK4 (110577858): cyclin-dependent kinase 4 [K02089; EC 2.7.11.22]
* CDK6 (110579972): cyclin-dependent kinase 6 [K02091; EC 2.7.11.22]
* BAD (110575945): bcl2-associated agonist of cell death isoform X1 [K02158]
* BAX (110572854): apoptosis regulator BAX isoform X3 [K02159]
* NFKB1 (110572155): nuclear factor NF-kappa-B p105 subunit isoform X1 [K02580]
* PIK3R2 (110574558): phosphatidylinositol 3-kinase regulatory subunit beta isoform X1 [K02649]
* 110575009: phosphoinositide-3-kinase regulatory subunit alpha/beta/delta [K02649]
* PIK3R1 (110591287): phosphatidylinositol 3-kinase regulatory subunit alpha isoform X1 [K02649]
* POLK (110587463): DNA polymerase kappa isoform X1 [K03511; EC 2.7.7.7]
* EGF (110575510): pro-epidermal growth factor isoform X1 [K04357]
* EGFR (110592687): epidermal growth factor receptor isoform X1 [K04361; EC 2.7.10.1]
* BRAF (110582758): serine/threonine-protein kinase B-raf isoform X1 [K04365; EC 2.7.11.1]
* RAF1 (110584928): RAF proto-oncogene serine/threonine-protein kinase isoform X2 [K04366; EC 2.7.11.1]
* MAP2K1 (110584045): dual specificity mitogen-activated protein kinase kinase 1 [K04368; EC 2.7.12.2]
* MAPK1 (110578336): mitogen-activated protein kinase 1 isoform X1 [K04371; EC 2.7.11.24]
* MAPK3 (110589825): mitogen-activated protein kinase 3 [K04371; EC 2.7.11.24]
* TGFBR2 (110570864): TGF-beta receptor type-2 isoform X1 [K04388; EC 2.7.11.30]
* RAC1 (110571993): ras-related C3 botulinum toxin substrate 1 isoform X1 [K04392]
* 110572663: LOW QUALITY PROTEIN: ras-related C3 botulinum toxin substrate 1-like [K04392]
* CDC42 (110575167): cell division control protein 42 homolog isoform X1 [K04393]
* 110577050: cell division control protein 42 homolog [K04393]
* 123325993: cell division control protein 42 homolog [K04393]
* CASP9 (110574689): caspase-9 isoform X2 [K04399; EC 3.4.22.62]
* GADD45A (110571814): growth arrest and DNA damage-inducible protein GADD45 alpha isoform X1 [K04402]
* GADD45G (110584301): growth arrest and DNA damage-inducible protein GADD45 gamma isoform X1 [K04402]
* GADD45B (110593844): growth arrest and DNA damage-inducible protein GADD45 beta isoform X2 [K04402]
* MAPK9 (110580283): LOW QUALITY PROTEIN: mitogen-activated protein kinase 9 [K04440; EC 2.7.11.24]
* MAPK8 (110589690): mitogen-activated protein kinase 8 isoform X1 [K04440; EC 2.7.11.24]
* MAPK10 (110591392): mitogen-activated protein kinase 10 isoform X1 [K04440; EC 2.7.11.24]
* TP53 (110584444): cellular tumor antigen p53 [K04451]
* AKT1 (110571694): RAC-alpha serine/threonine-protein kinase [K04456; EC 2.7.11.1]
* AKT3 (110574156): RAC-gamma serine/threonine-protein kinase [K04456; EC 2.7.11.1]
* AKT2 (110590250): RAC-beta serine/threonine-protein kinase [K04456; EC 2.7.11.1]
* CHUK (110589216): inhibitor of nuclear factor kappa-B kinase subunit alpha [K04467; EC 2.7.11.10]
* RAD51 (110585387): DNA repair protein RAD51 [K04482]
* SMAD2 (110577095): mothers against decapentaplegic homolog 2 [K04500]
* 110583310: mothers against decapentaplegic homolog 2 isoform X1 [K04500]
* SMAD4 (110577109): mothers against decapentaplegic homolog 4 [K04501]
* CCND1 (110576391): G1/S-specific cyclin-D1 [K04503]
* BCL2L1 (110579449): bcl-2-like protein 1 isoform X1 [K04570]
* TGFBR1 (110581718): TGF-beta receptor type-1 isoform X1 [K04674; EC 2.7.11.30]
* RPS6KB2 (110576039): ribosomal protein S6 kinase beta-2 isoform X2 [K04688; EC 2.7.11.1]
* RPS6KB1 (110592787): ribosomal protein S6 kinase beta-1 isoform X1 [K04688; EC 2.7.11.1]
* STAT3 (110573316): signal transducer and activator of transcription 3 isoform X5 [K04692]
* RELA (110575986): transcription factor p65 [K04735]
* ERBB2 (110593180): receptor tyrosine-protein kinase erbB-2 isoform X5 [K05083; EC 2.7.10.1]
* VEGFA (110581991): vascular endothelial growth factor A isoform X1 [K05448]
* ARHGEF6 (110575946): Rho guanine nucleotide exchange factor 6 [K05729]
* RB1 (110579773): retinoblastoma-associated protein [K06618]
* E2F3 (110586656): transcription factor E2F3 isoform X1 [K06620]
* 110572649: cyclin-dependent kinase inhibitor 2A-like [K06621]
* CDKN1A (110575681): cyclin-dependent kinase inhibitor 1 isoform X2 [K06625]
* MTOR (110575132): serine/threonine-protein kinase mTOR isoform X1 [K07203; EC 2.7.11.1]
* IKBKB (110573165): inhibitor of nuclear factor kappa-B kinase subunit beta [K07209; EC 2.7.11.10]
* IKBKG (110574194): NF-kappa-B essential modulator [K07210]
* KRAS (110580861): GTPase KRas isoform X1 [K07827]
* RALA (110592595): Ras-related protein Ral-A [K07834]
* RALB (110585663): Ras-related protein Ral-B [K07835]
* RAC2 (110578113): ras-related C3 botulinum toxin substrate 2 [K07860]
* RAC3 (110572418): ras-related C3 botulinum toxin substrate 3 [K07861]
* RALGDS (110581484): ral guanine nucleotide dissociation stimulator [K08732]
* RALBP1 (110579817): RalA-binding protein 1 [K08773]
* TGFA (110588715): protransforming growth factor alpha [K08774]
* BRCA2 (110570289): breast cancer type 2 susceptibility protein [K08775]
* ARAF (110571460): serine/threonine-protein kinase A-Raf isoform X1 [K08845; EC 2.7.11.1]
* E2F2 (110574749): transcription factor E2F2 [K09389]
* DDB2 (110575769): DNA damage-binding protein 2 isoform X1 [K10140]
* JAK1 (110571840): tyrosine-protein kinase JAK1 isoform X1 [K11217; EC 2.7.10.2]
* STAT1 (110592138): signal transducer and activator of transcription 1-alpha/beta isoform X1 [K11220]
* TGFB1 (110590084): transforming growth factor beta-1 proprotein isoform X2 [K13375]
* TGFB2 (110588122): transforming growth factor beta-2 proprotein isoform X2 [K13376]
* TGFB3 (110571461): transforming growth factor beta-3 proprotein [K13377]
* BAK1 (110575593): bcl-2 homologous antagonist/killer [K14021]
* E2F1 (110579642): LOW QUALITY PROTEIN: transcription factor E2F1 [K17454]
* SMAD3 (110583782): mothers against decapentaplegic homolog 3 isoform X1 [K23605]
